Cytokinins 9-N-glucoside biosynthesis

Organism: Oryza sativa aus subgroup
Source: Plant Reactome R-OKA-1119375; GO: cytokinin biosynthetic process (GO:0009691)

Inferred computationally, by protein orthology, from the curated rice pathway; names of forms and residue numbers follow that pathway's proteins.

Parent pathway: Hormone signaling, transport, and metabolism

Steps (the source gives no order):

Step 1. trans-zeatin+UDP-D-glucose->trans-zeatin-9-N-glucoside+UDP
Reaction: trans-zeatin + UDP-Glc => trans-zeatin-9-N-glucoside + UDP
Location: cytosol
Where:
  UDP-Glc = UDP-alpha-D-glucose(2-)
  trans-zeatin-9-N-glucoside = 9-(alpha-D-glucosyl)-trans-zeatin

Step 2. dihydrozeatin+UDP-D-glucose->dihydrozeatin-9-N-glucoside+UDP
Reaction: dihydrozeatin + UDP-Glc => dihydrozeatin-9-N-glucoside + UDP
Location: cytosol
Where:
  dihydrozeatin-9-N-glucoside = 9-(alpha-D-glucosyl)dihydrozeatin

Step 3. isopentenyladenine+UDP-D-glucose->isopentenyladenine-9-N-glucoside+UDP
Reaction: isopentenyladenine + UDP-Glc => isopentenyladenine-9-N-glucoside + UDP
Location: cytosol
Catalyst: Os07t0241800-01, hexosyltransferase activity (EC 2.4.1)
Where:
  isopentenyladenine = N(6)-dimethylallyladenine
  isopentenyladenine-9-N-glucoside = 9-(alpha-D-glucosyl)-N(6)-isopentenyladenine

Step 4. benzyladenine+UDP-D-glucose->benzyladenine-9-N-glucoside+UDP
Reaction: benzyladenine + UDP-Glc => benzyladenine-9-N-glucoside + UDP
Location: cytosol
Where:
  benzyladenine = N-benzyladenine
  benzyladenine-9-N-glucoside = N-benzyl-9-(alpha-D-glucosyl)adenine

Step 5. kinetin+UDP-D-glucose->kinetin-9-N-glucoside+UDP
Reaction: kinetin + UDP-Glc => kinetin-9-N-glucoside + UDP
Location: cytosol
Where:
  kinetin-9-N-glucoside = 9-(alpha-D-glucosyl)kinetin

Step 6. cis-zeatin+UDP-D-glucose->cis-zeatin-9-N-glucoside+UDP
Reaction: cis-zeatin + UDP-Glc => cis-zeatin-9-N-glucoside + UDP
Location: cytosol
Where:
  cis-zeatin-9-N-glucoside = 9-(alpha-D-glucosyl)-cis-zeatin

Genes (1): Os07t0241800-01